Organism: Ferrimonas aestuarii. Proteins placed by automatic annotation (unreviewed entries).

Sub-pathway: FAD from FMN
Step 1 of 1: FAD synthase (EC 2.7.7.2); riboflavin kinase (EC 2.7.1.26). Genes: ribF (FCL42_19455, A0A4U1BGR2)
  FMN + ATP + H(+) = FAD + diphosphate [RHEA:17237]
  riboflavin + ATP = FMN + ADP + H(+) [RHEA:14357]

Pathway: FAD biosynthesis (cofactor biosynthesis) in Ferrimonas aestuarii.
